# Cytoskeleton organisation > actin and tubulin folding > CCT chaperonin folding complex > subunit epsilon (CCT5)

Organism: Manihot esculenta
Source: MapMan bin assignment (MapMan store resource 540)

Genes assigned to this bin (2):
- LOC110628331 (T-complex protein 1 subunit epsilon)
- LOC110629861 (T-complex protein 1 subunit epsilon)

Identifier: 20.3.1.5
Parent bin: Cytoskeleton organisation > actin and tubulin folding > CCT chaperonin folding complex
